Organism: Actinomadura citrea. Proteins placed by automatic annotation (unreviewed entries).

Sub-pathway: L-cysteine from L-homocysteine and L-serine
Step 1 of 2: cystathionine beta-synthase (EC 4.2.1.22). Genes: BJ999_001621 (A0A7Y9G7C7)
  L-homocysteine + L-serine = L,L-cystathionine + H2O [RHEA:10112]

Pathway: L-cysteine biosynthesis (amino-acid biosynthesis) in Actinomadura citrea.
